Oxidoreductases: acting on iron-sulfur proteins as donors (EC 1.18) in the metabolic network rhea_CLOAB of Clostridium acetobutylicum (strain ATCC 824 / DSM 792 / JCM 1419 / IAM 19013 / LMG 5710 / NBRC 13948 / NRRL B-527 / VKM B-1787 / 2291 / W)

- rubredoxin--NAD(+) reductase: 2 reduced [rubredoxin] + NAD(+) <=> 2 oxidized [rubredoxin] + NADH [generic compartment 1]. Genes: CA_C2448. EC 1.18.1.1
- nitrogenase: 8 oxidized [2Fe-2S]-[ferredoxin] + H2 + 16 ADP + 2 NH4(+) + 16 phosphate <=> 8 reduced [2Fe-2S]-[ferredoxin] + 16 ATP + N2 + 16 H2O [generic compartment 1]. Genes: CA_C0253. EC 1.18.6.1
